MapMan bin: RNA biosynthesis > transcriptional regulation > AHL transcription factor superfamily > clade-A transcription factor (AHL)
Species: Oryza sativa ssp. indica
Database: MapMan bin assignment (PLAZA 5.0)
Identifier: 15.5.8.1
Parent bin: RNA biosynthesis > transcriptional regulation > AHL transcription factor superfamily

Genes assigned to this bin (11):
- OsR498G0611590800.01
- OsR498G0917637200.01
- OsR498G0612296100.01
- OsR498G0409187800.01
- OsR498G0816310200.01
- OsR498G0815240000.01
- OsR498G0816620000.01
- OsR498G0205022500.01
- OsR498G0305651500.01
- OsR498G0203675100.01
- OsR498G0204645000.01
